NAD(+) biosynthesis in Tepidimonas thermarum

Class: Cofactor biosynthesis. Proteins placed by automatic annotation (unreviewed entries).

Sub-pathway: iminoaspartate from L-aspartate (oxidase route)
Step 1 of 1: L-aspartate oxidase (EC 1.4.3.16). Genes: nadB (Tther_01026, A0A554X3A5)
  L-aspartate + O2 = iminosuccinate + H2O2 [RHEA:25876]

Sub-pathway: quinolinate from L-kynurenine
Step 2 of 3: kynureninase (EC 3.7.1.3). Genes: kynU (Tther_01985, A0A554WYA8)
  L-kynurenine + H2O = anthranilate + L-alanine + H(+) [RHEA:16813]
  3-hydroxy-L-kynurenine + H2O = 3-hydroxyanthranilate + L-alanine + H(+) [RHEA:25143]

Sub-pathway: quinolinate from iminoaspartate
Step 1 of 1: quinolinate synthase (EC 2.5.1.72). Genes: nadA (Tther_00778, A0A554X4X2)
  iminosuccinate + dihydroxyacetone phosphate = quinolinate + phosphate + 2 H2O + H(+) [RHEA:25888]

Sub-pathway: nicotinate D-ribonucleotide from quinolinate
Step 1 of 1: nicotinate-nucleotide diphosphorylase (carboxylating) (EC 2.4.2.19). Genes: nadC (Tther_00777, A0A554X4V2)
  nicotinate beta-D-ribonucleotide + CO2 + diphosphate = quinolinate + 5-phospho-alpha-D-ribose 1-diphosphate + 2 H(+) [RHEA:12733]

Sub-pathway: deamido-NAD(+) from nicotinate D-ribonucleotide
Step 1 of 1: nicotinate-nucleotide adenylyltransferase (EC 2.7.7.18). Genes: nadD (Tther_01570, A0A554X0D9)
  nicotinate beta-D-ribonucleotide + ATP + H(+) = deamido-NAD(+) + diphosphate [RHEA:22860]

Sub-pathway: NAD(+) from deamido-NAD(+) (L-Gln route)
Step 1 of 1: NAD(+) synthase (glutamine-hydrolyzing) (EC 6.3.5.1). Genes: nadE (Tther_00333, A0A554X7L3)
  deamido-NAD(+) + L-glutamine + ATP + H2O = L-glutamate + AMP + diphosphate + NAD(+) + H(+) [RHEA:24384]
